Purine nucleoside salvage in Rhinopomastus cyanomelas

Class: Purine metabolism. Proteins placed by automatic annotation (unreviewed entries).

Member: purine-nucleoside phosphorylase (EC 2.4.2.1). Genes: Pnp_1 (RHICYA_R11840, A0A7L1NQE5)
  guanosine + phosphate = alpha-D-ribose 1-phosphate + guanine [RHEA:13233]
  inosine + phosphate = alpha-D-ribose 1-phosphate + hypoxanthine [RHEA:27646]
  2'-deoxyinosine + phosphate = 2-deoxy-alpha-D-ribose 1-phosphate + hypoxanthine [RHEA:27750]
  2'-deoxyguanosine + phosphate = 2-deoxy-alpha-D-ribose 1-phosphate + guanine [RHEA:27738]
Member: purine-nucleoside phosphorylase (EC 2.4.2.1). Genes: Pnp_0 (RHICYA_R05025, A0A7L1N5R2)
  inosine + phosphate = alpha-D-ribose 1-phosphate + hypoxanthine [RHEA:27646]
  guanosine + phosphate = alpha-D-ribose 1-phosphate + guanine [RHEA:13233]
  2'-deoxyguanosine + phosphate = 2-deoxy-alpha-D-ribose 1-phosphate + guanine [RHEA:27738]
  2'-deoxyinosine + phosphate = 2-deoxy-alpha-D-ribose 1-phosphate + hypoxanthine [RHEA:27750]
